Organism: Setaria italica
Source: MapMan bin assignment (PLAZA 5.0)

4,6-dehydratase (1):
Seita.4G027200

Synthase (2):
Seita.4G194000, Seita.4G194100

MapMan bin: Carbohydrate metabolism > nucleotide sugar biosynthesis > GDP-L-fucose biosynthesis > de novo biosynthesis
Identifier: 3.13.2.1
Parent bin: Carbohydrate metabolism > nucleotide sugar biosynthesis > GDP-L-fucose biosynthesis
Child terms with annotated genes: Carbohydrate metabolism > nucleotide sugar biosynthesis > GDP-L-fucose biosynthesis > de novo biosynthesis > GDP-D-mannose 4,6-dehydratase (MUR1) (1); Carbohydrate metabolism > nucleotide sugar biosynthesis > GDP-L-fucose biosynthesis > de novo biosynthesis > GDP-L-fucose synthase (2)
